Arginine biosynthesis - Sinorhizobium sojae
KEGG pathway esj00220
Organism: Sinorhizobium sojae (Prokaryotes > Bacteria > Alphaproteobacteria > Sinorhizobium)
The steps and any description are KEGG's general ones. This genome's genes are matched to them by orthology.
Class: Metabolism > Amino acid metabolism

[Ornithine biosynthesis, glutamate => ornithine (module M00028, complete in this genome)]
1. L-Glutamate => N-Acetyl-L-glutamate. Acetyl-CoA + L-Glutamate <=> CoA + N-Acetyl-L-glutamate (R00259, EC 2.3.1.1). Catalysed by glutamate N-acetyltransferase / amino-acid N-acetyltransferase: SJ05684_c26420.
2. N-Acetyl-L-glutamate => N-Acetyl-L-glutamate 5-phosphate. ATP + N-Acetyl-L-glutamate <=> ADP + N-Acetyl-L-glutamate 5-phosphate (R02649, EC 2.7.2.8). Catalysed by acetylglutamate kinase: SJ05684_c00710.
3. N-Acetyl-L-glutamate 5-phosphate => N-Acetyl-L-glutamate 5-semialdehyde. N-Acetyl-L-glutamate 5-semialdehyde + Orthophosphate + NADP+ <=> N-Acetyl-L-glutamate 5-phosphate + NADPH + H+ (R03443, EC 1.2.1.38). Catalysed by N-acetyl-gamma-glutamyl-phosphate reductase: SJ05684_c08950.
4. N-Acetyl-L-glutamate 5-semialdehyde => N-Acetylornithine. N-Acetylornithine + 2-Oxoglutarate <=> N-Acetyl-L-glutamate 5-semialdehyde + L-Glutamate (R02283, EC 2.6.1.11). Catalysed by acetylornithine/N-succinyldiaminopimelate aminotransferase: SJ05684_c01250.
5. N-Acetylornithine => L-Ornithine. N-Acetylornithine + H2O <=> Acetate + L-Ornithine (R00669, EC 3.5.1.16). Catalysed by acetylornithine deacetylase: SJ05684_b50160. Alternatively: N-Acetylornithine + L-Glutamate <=> L-Ornithine + N-Acetyl-L-glutamate (R02282, EC 2.3.1.35). Catalysed by glutamate N-acetyltransferase / amino-acid N-acetyltransferase: SJ05684_c26420.

[Arginine biosynthesis, ornithine => arginine (module M00844, complete in this genome)]
1. Carbamoyl phosphate + L-Ornithine => L-Citrulline. Carbamoyl phosphate + L-Ornithine <=> Orthophosphate + L-Citrulline (R01398, EC 2.1.3.3). Catalysed by ornithine carbamoyltransferase: SJ05684_c01260, SJ05684_b48050.
2. L-Citrulline + L-Aspartate => N-(L-Arginino)succinate. ATP + L-Citrulline + L-Aspartate <=> AMP + Diphosphate + N-(L-Arginino)succinate (R01954, EC 6.3.4.5). Catalysed by argininosuccinate synthase: SJ05684_c32380.
3. N-(L-Arginino)succinate => L-Arginine + Fumarate. N-(L-Arginino)succinate <=> Fumarate + L-Arginine (R01086, EC 4.3.2.1). Catalysed by argininosuccinate lyase: SJ05684_c26640.

[Ornithine-ammonia cycle (module M00978, partly present)]
1. Ammonia => L-Glutamine. ATP + L-Glutamate + Ammonia <=> ADP + Orthophosphate + L-Glutamine (R00253, EC 6.3.1.2). Catalysed by glutamine synthetase: SJ05684_c02980, SJ05684_b44290, SJ05684_c14750, SJ05684_c23000.
2. L-Glutamine => Carbamoyl phosphate. 2 ATP + L-Glutamine + HCO3- + H2O <=> 2 ADP + Orthophosphate + L-Glutamate + Carbamoyl phosphate (R00575, EC 6.3.5.5). Catalysed by carbamoyl-phosphate synthase large subunit: SJ05684_c15580; carbamoyl-phosphate synthase small subunit: SJ05684_c23610.
3. Carbamoyl phosphate => L-Citrulline. Reaction R01398 (SJ05684_c01260, SJ05684_b48050), as in step 1 of module M00844.
4. L-Citrulline => N-(L-Arginino)succinate. Reaction R01954 (SJ05684_c32380), as in step 2 of module M00844.
5. N-(L-Arginino)succinate => L-Arginine. Reaction R01086 (SJ05684_c26640), as in step 3 of module M00844.
6. L-Arginine => CO2 + Ammonia. Reaction R13308. No gene is listed for this step.

[Further reactions]
N-Acetyl-L-citrulline => L-Citrulline. N-Acetyl-L-citrulline + H2O <=> Acetate + L-Citrulline (R09107, EC 3.5.1.16). Catalysed by acetylornithine deacetylase: SJ05684_b50160.
L-Arginine => L-Ornithine + Urea. L-Arginine + H2O <=> L-Ornithine + Urea (R00551, EC 3.5.3.1). Catalysed by arginase: SJ05684_c30870.
L-Glutamate <=> Ammonia. L-Glutamate + NAD+ + H2O <=> 2-Oxoglutarate + Ammonia + NADH + H+ (R00243, EC 1.4.1.2). Catalysed by glutamate dehydrogenase: SJ05684_c33440.
L-Glutamine => Ammonia. L-Glutamine + H2O <=> L-Glutamate + Ammonia (R00256, EC 3.5.1.2, 6.3.5.5). Catalysed by glutaminase: SJ05684_c16700; carbamoyl-phosphate synthase large subunit: SJ05684_c15580; carbamoyl-phosphate synthase small subunit: SJ05684_c23610; phosphoribosylformylglycinamidine synthase subunit PurQ / glutaminase: SJ05684_c16530.
Urea <=> Urea-1-carboxylate. ATP + Urea + HCO3- <=> ADP + Orthophosphate + Urea-1-carboxylate (R00774, EC 6.3.4.6). Catalysed by urea/guanidine carboxylase: SJ05684_b54490.
Urea => Ammonia + HCO3-. Urea + 2 H2O <=> HCO3- + 2 Ammonia (R13420, EC 3.5.1.5). Catalysed by urease subunit alpha: SJ05684_c25700; urease subunit beta: SJ05684_c25720; urease subunit gamma: SJ05684_c25730.
2-Oxoglutarate => L-Glutamate. L-Aspartate + 2-Oxoglutarate <=> Oxaloacetate + L-Glutamate (R00355, EC 2.6.1.1). Catalysed by aspartate aminotransferase: SJ05684_c23620, SJ05684_c33170.

[Modules complete in this genome]
Ornithine biosynthesis, glutamate => ornithine (M00028)
Arginine biosynthesis, ornithine => arginine (M00844)
